Organism: Digitaria exilis
Source: MapMan bin assignment (PLAZA 5.0)

Genes assigned to this bin (20):
Dexi9B01G0003030, Dexi9B01G0030000, Dexi9A01G0031130, Dexi3A01G0008930, Dexi3B01G0009060, Dexi9B01G0003020, Dexi9A01G0041520, Dexi9A01G0003290, Dexi7B01G0015800, Dexi1B01G0021550, Dexi3B01G0009070, Dexi9B01G0038590, Dexi3A01G0008940, Dexi9A01G0003280, Dexi9A01G0006550, Dexi1A01G0022560, Dexi9B01G0040720, Dexi9B01G0006240, Dexi2A01G0026760, Dexi2B01G0025410

MapMan bin: Cytoskeleton organisation > microfilament network > actin polymerisation > actin-depolymerizing factor (ADF)
Identifier: 20.2.2.8
Parent bin: Cytoskeleton organisation > microfilament network > actin polymerisation
